A KEGG organism pathway
Organism: Arachidicoccus ginsenosidimutans (Prokaryotes > Bacteria > Bacteroidota > Arachidicoccus)
Projected from a reference pathway through KEGG orthologs, so not all of it need apply to this organism.
Only part of this genome's gene assignments is listed here.

Genes
- A9P82_14480: beta-glucuronidase [K01195; EC 3.2.1.31]
- A9P82_07945: hypothetical protein [K01201; EC 3.2.1.45]
- A9P82_06995: alpha-L-fucosidase [K01206; EC 3.2.1.51]
- A9P82_11710: hypothetical protein [K01206; EC 3.2.1.51]
- A9P82_12755: carbohydrate-binding protein [K01206; EC 3.2.1.51]
- A9P82_14805: alpha-L-fucosidase [K01206; EC 3.2.1.51]
- A9P82_03535: glycosylasparaginase [K01444; EC 3.5.1.26]
- A9P82_11715: hypothetical protein [K12373; EC 3.2.1.52]
- A9P82_13080: beta-N-acetylhexosaminidase [K12373; EC 3.2.1.52]
- A9P82_03360: hypothetical protein [K24915]

This pathway is Lysosome - Arachidicoccus ginsenosidimutans.
KEGG pathway arb04142
Class: Cellular Processes > Transport and catabolism
